RNA > regulation of transcription > unclassified;RNA
Chlamydomonas reinhardtii, MapMan bin assignment (MapMan 3, JGI v5.5)

Parent bin: RNA > regulation of transcription
Child terms with annotated genes: RNA > regulation of transcription > unclassified;RNA > regulation of transcription (8); RNA > regulation of transcription > unclassified;RNA > processing (2); RNA > regulation of transcription > unclassified;RNA > transcription (1)

RNA > regulation of transcription > unclassified;RNA > regulation of transcription (8):
- CHLRE_01g014050v5 (uncharacterized protein)
- CHLRE_16g675246v5 (uncharacterized protein)
- CHLRE_03g172800v5 (uncharacterized protein)
- CHLRE_06g296950v5 (uncharacterized protein)
- CHLRE_12g526950v5 (uncharacterized protein)
- CHLRE_03g199535v5 (uncharacterized protein)
- CHLRE_09g400100v5 (uncharacterized protein)
- CHLRE_03g194950v5 (uncharacterized protein)

RNA > regulation of transcription > unclassified;RNA > processing (2):
CHLRE_02g075650v5, CHLRE_24g755647v5

RNA > regulation of transcription > unclassified;RNA > transcription (1):
CHLRE_03g179550v5
